EMBL GEMs Mycoplasma iowae 695: Glycolysis / Gluconeogenesis
Organism: Mycoplasma iowae 695
18 reactions and 17 genes.
The model file names no subsystems; reactions are grouped by the subsystem or pathway that their identifiers have in BiGG, VMH, KEGG or MetaCyc, so a group may be only a fragment of its pathway.

1. Alcohol dehydrogenase (ethanol, NADP), EC 1.1.1.1, 1.1.1.184, 1.1.1.2
   Ethanol + NADP+ ⇌ Acetaldehyde + H+ + NADPH  (cytosol)
   Genes: WP_004025131.1

2. Enolase, EC 4.2.1.11
   D-Glycerate 2-phosphate ⇌ H2O + Phosphoenolpyruvate  (cytosol)
   Genes: eno [WP_004025224_1]

3. Pyruvate kinase, EC 2.7.1.40
   ADP + H+ + Phosphoenolpyruvate → ATP + Pyruvate  (cytosol)
   Genes: pyk [WP_004024752_1]

4. L-lactate dehydrogenase, EC 1.1.1.27
   L-Lactate + NAD+ ⇌ H+ + NADH + Pyruvate  (cytosol)
   Genes: EXC57_RS00150 [WP_004024712_1]

5. Pyruvate dehydrogenase, EC 2.3.1.12
   CoA + NAD+ + Pyruvate → Acetyl-CoA + CO2 + NADH  (cytosol)
   Genes: (WP_004025407.1 and WP_004025408.1 and WP_004025409.1) or (WP_004025407.1 and WP_004025408.1 and WP_004025409.1 and pdhA [WP_004025410_1])

6. Glycine-cleavage complex, EC 1.8.1.4
   NAD+ + Dihydrolipolprotein → H+ + NADH + Lipoylprotein  (cytosol)
   Genes: WP_004025407.1

7. Phosphoglycerate mutase, EC 5.4.2.12
   D-Glycerate 2-phosphate ⇌ 3-Phospho-D-glycerate  (cytosol)
   Genes: gpmI [WP_004025225_1]

8. Phosphoglycerate kinase, EC 2.7.2.3
   3-Phospho-D-glycerate + ATP ⇌ 3-Phospho-D-glyceroyl phosphate + ADP  (cytosol)
   Genes: EXC57_RS00475 [WP_004024648_1] or tpiA [WP_004025226_1]

9. Glyceraldehyde-3-phosphate dehydrogenase, EC 1.2.1.59
   Glyceraldehyde 3-phosphate + NAD+ + Phosphate ⇌ 3-Phospho-D-glyceroyl phosphate + H+ + NADH  (cytosol)
   Genes: WP_004024649.1

10. Fructose-bisphosphate aldolase, EC 4.1.2.13
   D-Fructose 1,6-bisphosphate ⇌ Dihydroxyacetone phosphate + Glyceraldehyde 3-phosphate  (cytosol)
   Genes: fba [WP_004024626_1]

11. Triose-phosphate isomerase, EC 5.3.1.1
   Dihydroxyacetone phosphate ⇌ Glyceraldehyde 3-phosphate  (cytosol)
   Genes: tpiA [WP_004025226_1]

12. Glucose-6-phosphate phosphatase, EC 3.1.3.9
   D-Glucose 6-phosphate + H2O → D-Glucose + Phosphate  (cytosol)
   Genes: EXC57_RS01685 [WP_004025094_1]

13. Hexokinase (D-glucose:ATP), EC 2.7.1.2
   ATP + D-Glucose → ADP + D-Glucose 6-phosphate + H+  (cytosol)

14. Glucose-6-phosphate isomerase, EC 5.3.1.9
   D-Glucose 6-phosphate ⇌ D-Fructose 6-phosphate  (cytosol)
   Genes: EXC57_RS01475 [WP_004025232_1]

15. Phosphofructokinase, EC 2.7.1.11
   ATP + D-Fructose 6-phosphate → ADP + D-Fructose 1,6-bisphosphate + H+  (cytosol)
   Genes: WP_004025279.1

16. Glycogen phosphorylase
   Glycogen + Phosphate → D-Glucose 1-phosphate  (cytosol)

17. Glucose-1-phosphate adenylyltransferase, EC 2.7.7.27
   ATP + D-Glucose 1-phosphate + H+ → ADPglucose + Diphosphate  (cytosol)
   Genes: WP_004025338.1

18. Glycogen synthase (ADPGlc), EC 2.4.1.21
   ADPglucose → ADP + Glycogen + H+  (cytosol)